# Glycine, serine and threonine metabolism - Rothia mucilaginosa
KEGG pathway rmu00260
Organism: Rothia mucilaginosa (Prokaryotes > Bacteria > Actinomycetota > Rothia)
Projected from a reference pathway through KEGG orthologs, so not all of it need apply to this organism.
Class: Metabolism > Amino acid metabolism

Serine is derived from 3-phospho-D-glycerate, an intermediate of glycolysis, and glycine is derived from serine. Threonine is an essential amino acid, which animals cannot synthesize. In bacteria and plants, threonine is derived from aspartate.

Threonine biosynthesis, aspartate => homoserine => threonine (module M00018, complete in this genome):
1) L-Aspartate => 4-Phospho-L-aspartate. ATP + L-Aspartate <=> ADP + 4-Phospho-L-aspartate (R00480, EC 2.7.2.4). Catalysed by aspartate kinase: RMDY18_17740.
2) 4-Phospho-L-aspartate => L-Aspartate 4-semialdehyde. L-Aspartate 4-semialdehyde + Orthophosphate + NADP+ <=> 4-Phospho-L-aspartate + NADPH + H+ (R02291, EC 1.2.1.11). Catalysed by aspartate-semialdehyde dehydrogenase: RMDY18_04100.
3) L-Aspartate 4-semialdehyde <=> L-Homoserine. L-Homoserine + NAD+ <=> L-Aspartate 4-semialdehyde + NADH + H+ (R01773, EC 1.1.1.3). Catalysed by homoserine dehydrogenase: RMDY18_13080. Alternatively: L-Homoserine + NADP+ <=> L-Aspartate 4-semialdehyde + NADPH + H+ (R01775, EC 1.1.1.3). Catalysed by homoserine dehydrogenase: RMDY18_13080.
4) L-Homoserine => O-Phospho-L-homoserine. ATP + L-Homoserine <=> ADP + O-Phospho-L-homoserine (R01771, EC 2.7.1.39). Catalysed by homoserine kinase: RMDY18_13050.
5) O-Phospho-L-homoserine => L-Threonine. O-Phospho-L-homoserine + H2O <=> L-Threonine + Orthophosphate (R01466, EC 4.2.3.1). Catalysed by threonine synthase: RMDY18_13070.

Glycine cleavage system (module M00621, complete in this genome):
1) Glycine + Lipoylprotein <=> [Protein]-S8-aminomethyldihydrolipoyllysine + CO2 (R03425, EC 1.4.4.2). Catalysed by glycine cleavage system P protein (glycine dehydrogenase): RMDY18_04580.
2) [Protein]-S8-aminomethyldihydrolipoyllysine + Tetrahydrofolate <=> Dihydrolipoylprotein + 5,10-Methylenetetrahydrofolate + Ammonia (R04125, EC 2.1.2.10). Catalysed by glycine cleavage system T protein (aminomethyltransferase): RMDY18_04590.
3) Dihydrolipoylprotein => Lipoylprotein. Dihydrolipoylprotein + NAD+ <=> Lipoylprotein + NADH + H+ (R03815, EC 1.8.1.4). Catalysed by dihydrolipoyl dehydrogenase: RMDY18_07290.
4) From the substrate of step 2: Glycine + Tetrahydrofolate => Ammonia + 5,10-Methylenetetrahydrofolate. Glycine + Tetrahydrofolate + NAD+ <=> 5,10-Methylenetetrahydrofolate + Ammonia + CO2 + NADH + H+ (R01221, EC 1.4.1.27). Catalysed by glycine cleavage system P protein (glycine dehydrogenase): RMDY18_04580; dihydrolipoyl dehydrogenase: RMDY18_07290; glycine cleavage system T protein (aminomethyltransferase): RMDY18_04590; glycine cleavage system H protein: RMDY18_13770.

Further reactions:
  Glycine <=> L-Serine. 5,10-Methylenetetrahydrofolate + Glycine + H2O <=> Tetrahydrofolate + L-Serine (R00945, EC 2.1.2.1). Catalysed by glycine hydroxymethyltransferase: RMDY18_16590.
  L-Serine => Pyruvate. L-Serine <=> Pyruvate + Ammonia (R00220, EC 4.3.1.17, 4.3.1.19). Catalysed by L-serine dehydratase: RMDY18_04610; threonine dehydratase: RMDY18_16250.
  L-Threonine => 2-Oxobutanoate. L-Threonine <=> 2-Oxobutanoate + Ammonia (R00996, EC 4.3.1.19). Catalysed by threonine dehydratase: RMDY18_16250.
  L-Serine => L-Tryptophan. L-Serine + Indoleglycerol phosphate <=> L-Tryptophan + D-Glyceraldehyde 3-phosphate + H2O (R02722, EC 4.2.1.20). Catalysed by tryptophan synthase alpha chain: RMDY18_08290; tryptophan synthase beta chain: RMDY18_08280.
  2-Phospho-D-glycerate <=> 3-Phospho-D-glycerate (R01518, EC 5.4.2.11). Catalysed by 2,3-bisphosphoglycerate-dependent phosphoglycerate mutase: RMDY18_17340.

Modules complete in this genome:
  Threonine biosynthesis, aspartate => homoserine => threonine (M00018)
  Glycine cleavage system (M00621)
